Glycogen breakdown (glycogenolysis)

Organism: Xenopus tropicalis
Source: Reactome R-XTR-70221; GO: glycogen catabolic process (GO:0005980)

Inferred computationally, by protein orthology, from the curated human pathway; names of forms and residue numbers follow that pathway's proteins.

Parent pathway: Glycogen metabolism

PMID: 9022716, 183599, 4320262

Steps, following the curated links (steps without a link are placed after those that make their inputs):

1. L-seryl-(protein) + ATP => O-phospho-L-seryl-(protein) + ADP + H(+)
Equation: 2 ATP + PYGL dimer b form => 2 ADP + 2 H+ + PYGL dimer a form
Compartment: cytosol
Catalyst: phosphorylase kinase complex (PHKL), phosphorylase kinase activity (active unit: PHKG2) (EC 2.7.11.19)
Activated by: Ca2+
Where:
  PYGL dimer b form = complex of 2 PXLP-PYGL
  PXLP-PYGL: with N6-pyridoxal phosphate-L-lysine at 681
  PYGL dimer a form = complex of 2 phospho-pygl
  phospho-pygl: with O-phospho-L-serine at 15, N6-pyridoxal phosphate-L-lysine at 681
  phosphorylase kinase complex (PHKL) = complex of 4 PHKB, 4 PHKG2, 4 Ghost homologue of CALM1, 4 PHKA2
PMID: 5461220, 10487978, 12930917, 7847371, 12825073, 13115432, 8896567
Leads to: step 5, step 2

2. glycogen-glycogenin-2 + n orthophosphate => limit dextrin-glycogenin-2 + n D-glucose 1-phosphate [PYGL]
Equation: glycogen-glycogenin-2 dimer + Pi => G1P + limit dextrin-glycogenin-2 dimer
Compartment: cytosol
Catalyst: PYGL dimer a form, glycogen phosphorylase activity (EC 2.4.1.1)
Where:
  glycogen-glycogenin-2 dimer = complex of 2 glycogen-GYG2, Mn2+
  glycogen-GYG2: with O4'-glucosyl-L-tyrosine at 228
  G1P = alpha-D-glucose 1-phosphate(2-)
  limit dextrin-glycogenin-2 dimer = complex of Mn2+, 2 gyg2 {O4'-glucosyl-L-tyrosine at 196}
PMID: 2667896, 10949035
Leads to: step 3
Leads on, in another pathway, to: UTP + D-glucose 1-phosphate => pyrophosphate + UDP-glucose (in Glycogen synthesis)

3. limit dextrin-glycogenin => ((1,6)-alpha-glucosyl)poly((1,4)-alpha-glucosyl) glycogenin
Equation: limit dextrin-glycogenin dimer => ((1,6)-alpha-glucosyl)poly((1,4)-alpha-glucosyl)GYG dimer
Compartment: cytosol
Catalyst: AGL, 4-alpha-glucanotransferase activity (EC 2.4.1.25)
Where:
  limit dextrin-glycogenin dimer = any of limit dextrin-glycogenin-1 dimer, limit dextrin-glycogenin-2 dimer
  limit dextrin-glycogenin-1 dimer = complex of Mn2+, 2 Homologues of limit dextrin-glycogenin-1
  Homologues of limit dextrin-glycogenin-1 = any of gyg1 {O4'-glucosyl-L-tyrosine at 194}
  ((1,6)-alpha-glucosyl)poly((1,4)-alpha-glucosyl)GYG dimer = any of ((1,6)-alpha-glucosyl)poly((1,4)-alpha-glucosyl)GYG1 dimer, ((1,6)-alpha-glucosyl)poly((1,4)-alpha-glucosyl)GYG2 dimer
  ((1,6)-alpha-glucosyl)poly((1,4)-alpha-glucosyl)GYG1 dimer = complex of 2 Homologues of ((1,6)-alpha-glucosyl)poly((1,4)-alpha-glucosyl)GYG1, Mn2+
  Homologues of ((1,6)-alpha-glucosyl)poly((1,4)-alpha-glucosyl)GYG1 = any of ((1,6)-alpha-glucosyl)poly((1,4)-alpha-glucosyl)GYG1
  ((1,6)-alpha-glucosyl)poly((1,4)-alpha-glucosyl)GYG1: with O4'-glucosyl-L-tyrosine at 194
  ((1,6)-alpha-glucosyl)poly((1,4)-alpha-glucosyl)GYG2 dimer = complex of 2 ((1,6)-alpha-glucosyl)poly((1,4)-alpha-glucosyl)GYG2, Mn2+
  ((1,6)-alpha-glucosyl)poly((1,4)-alpha-glucosyl)GYG2: with O4'-glucosyl-L-tyrosine at 196
PMID: 2961257, 8755644
Leads to: step 4

4. ((1,6)-alpha-glucosyl)poly((1,4)-alpha-glucosyl)glycogenin => poly{(1,4)-alpha-glucosyl} glycogenin + alpha-D-glucose
Equation: ((1,6)-alpha-glucosyl)poly((1,4)-alpha-glucosyl)GYG dimer => Glc + poly((1,4)-alpha-glucosyl)GYG dimer
Compartment: cytosol
Catalyst: AGL, amylo-alpha-1,6-glucosidase activity (EC 3.2.1.33)
Where:
  Glc = D-glucopyranose
  poly((1,4)-alpha-glucosyl)GYG dimer = any of poly((1,4)-alpha-glucosyl)GYG1 dimer, poly((1,4)-alpha-glucosyl)GYG2 dimer
  poly((1,4)-alpha-glucosyl)GYG1 dimer = complex of Mn2+, 2 Homologues of poly((1,4)-alpha-glucosyl)GYG1
  Homologues of poly((1,4)-alpha-glucosyl)GYG1 = any of poly((1,4)-alpha-glucosyl)GYG1
  poly((1,4)-alpha-glucosyl)GYG1: with O4'-glucosyl-L-tyrosine at 195
  poly((1,4)-alpha-glucosyl)GYG2 dimer = complex of Mn2+, 2 poly((1,4)-alpha-glucosyl)GYG2
  poly((1,4)-alpha-glucosyl)GYG2: with O4'-glucosyl-L-tyrosine at 228
PMID: 2961257, 9691087
Leads to: step 5

5. ((1->4)-alpha-D-glucosyl)(n) + phosphate => ((1->4)-alpha-D-glucosyl)(n-1) + alpha-D-glucose 1-phosphate
Equation: Pi + poly((1,4)-alpha-glucosyl)GYG2 dimer => G1P + GYG2 dimer
Compartment: cytosol
Catalyst: PYGL dimer a form, glycogen phosphorylase activity (EC 2.4.1.1)
Where:
  GYG2 dimer = complex of 2 GYG2, Mn2+
PMID: 2667896, 10949035

6. PYGM b dimer:AMP complex => PYGM dimer, b form + 2 AMP
Equation: PYGM b dimer:AMP => 2 AMP + PYGM dimer, b form
Compartment: cytosol
Where:
  PYGM b dimer:AMP = complex of 2 AMP, 2 PXLP-PYGM
  PXLP-PYGM: with N6-pyridoxal phosphate-L-lysine at 681
  PYGM dimer, b form = complex of 2 PXLP-PYGM
PMID: 10949035
Leads to: step 7

7. PYGM dimer, b form + 2 AMP => PYGM b dimer:AMP complex
Equation: 2 AMP + PYGM dimer, b form => PYGM b dimer:AMP
Compartment: cytosol
Catalyst: PYGM dimer, b form, AMP binding
Negative regulators: ATP | G6P
Where:
  G6P = alpha-D-glucose 6-phosphate(2-)
PMID: 10949035

8. AKR1E2 reduces 1,5-aF to 1,5-aG
Equation: 1,5-aF + H+ + NADPH => 1,5-aG + NADP+
Compartment: cytosol
Catalyst: AKR1E2 (akr1b1), 1,5-anhydro-D-fructose reductase activity (EC 1.1.1.263)
Where:
  1,5-aF = 1,5-anhydro-D-fructose
  1,5-aG = 1,5-anhydro-D-glucitol
PMID: 18323634, 9022716, 1514606, 12604216, 9504428, 15118078, 35534727

Participating genes (9): agl, akr1b1, gyg1, gyg2, phka2, phkb, phkg2, pygl, pygm